Organism: Aegilops tauschii
Source: MapMan bin assignment (PLAZA 5.0)

Methyltransferase (2):
AET7Gv20675300, AET2Gv20766000

MapMan bin: Protein homeostasis > protein repair
Identifier: 19.5
Parent bin: Protein homeostasis
Child terms with annotated genes: Protein homeostasis > protein repair > protein-L-isoaspartate methyltransferase (2)
